Organism: Danio rerio

Ligands in cell-cell communication lists:
- btc: listed by CellChatDB; EGF signalling; secreted signaling; KEGG: mmu04012
- egf: listed by CellChatDB; EGF signalling; secreted signaling; KEGG: mmu04012
- hbegfa: listed by CellChatDB; EGF signalling; secreted signaling; KEGG: mmu04012
- hbegfb: listed by CellChatDB; EGF signalling; secreted signaling; KEGG: mmu04012
- tgfa: listed by CellChatDB; EGF signalling; secreted signaling; KEGG: mmu04012

Receptor: egfra+erbb2